# Glycerolipid metabolism - Capra hircus (goat)
KEGG pathway chx00561
Organism: Capra hircus (goat) (Eukaryotes > Animals > Mammals > Artiodactyla)
The steps and any description are KEGG's general ones. This genome's genes are matched to them by orthology.
Class: Metabolism > Lipid metabolism

[Triacylglycerol biosynthesis (module M00089, complete in this genome)]
Step 1: sn-Glycerol 3-phosphate => 1-Acyl-sn-glycerol 3-phosphate. sn-Glycerol 3-phosphate + Acyl-CoA <=> 1-Acyl-sn-glycerol 3-phosphate + CoA (R00851, EC 2.3.1.15). Catalysed by glycerol-3-phosphate O-acyltransferase 1/2: GPAT2 (102175409), GPAM (102176386); glycerol-3-phosphate O-acyltransferase 3/4: GPAT4 (100861270), GPAT3 (102180745).
Step 2: 1-Acyl-sn-glycerol 3-phosphate => Phosphatidate. Phosphatidate + CoA <=> 1-Acyl-sn-glycerol 3-phosphate + Acyl-CoA (R02241, EC 2.3.1.51). Catalysed by lysophosphatidate acyltransferase: AGPAT1 (100860912), AGPAT2 (102173200); lysocardiolipin and lysophospholipid acyltransferase: LCLAT1 (102191623); lysophospholipid acyltransferase 1/2: MBOAT1 (102182744), MBOAT2 (102188869); lysophosphatidic acid acyltransferase / lysophosphatidylinositol acyltransferase: AGPAT4 (102185364), AGPAT3 (102187080); lysophosphatidiate acyltransferase: AGPAT5 (102170580).
Step 3: Phosphatidate => 1,2-Diacyl-sn-glycerol. Phosphatidate + H2O <=> 1,2-Diacyl-sn-glycerol + Orthophosphate (R02239, EC 3.1.3.4). Catalysed by phospholipid phosphatase: PLPP3 (102171567), PLPP2 (102181946), PLPP1 (102183913); phosphatidate phosphatase LPIN: LPIN2 (102173798), LPIN1 (102180603), LPIN3 (102182420); diacylglycerol diphosphate phosphatase / phosphatidate phosphatase: PLPP4 (102169156), PLPP5 (102180010).
Step 4: 1,2-Diacyl-sn-glycerol => Triacylglycerol. Triacylglycerol + CoA <=> 1,2-Diacyl-sn-glycerol + Acyl-CoA (R02251, EC 2.3.1.20). Catalysed by diacylglycerol O-acyltransferase 1: DGAT1 (100861225); diacylglycerol O-acyltransferase 2: DGAT2 (102174409); 2-acylglycerol O-acyltransferase 3: 108633223, 108633884.

[Acylglycerol degradation (module M00098, complete in this genome)]
Step 1: Triacylglycerol => 1,2-Diacyl-sn-glycerol. Triacylglycerol + H2O <=> 1,2-Diacyl-sn-glycerol + Fatty acid (R02250, EC 3.1.1.3). Catalysed by bile salt-stimulated lipase: CEL (102179573); patatin-like phospholipase domain-containing protein 3: PNPLA3 (102169567); pancreatic triacylglycerol lipase: PNLIP (102185428); pancreatic lipase-related protein 1: 102189732; pancreatic lipase-related protein 2: PNLIPRP2 (102185709); pancreatic lipase-related protein 3: PNLIPRP3 (102184779); gastric triacylglycerol lipase: 102188374, 108634007, 108634009, 108634714; patatin-like phospholipase domain-containing protein 2: PNPLA2 (100860889); hepatic triacylglycerol lipase: LIPC (102181127); endothelial lipase: LIPG (102191574).
Step 2: 1,2-Diacyl-sn-glycerol => 1-Acylglycerol. 1,2-Diacyl-sn-glycerol + H2O <=> 1-Acylglycerol + Fatty acid (R02687, EC 3.1.1.3). Catalysed by bile salt-stimulated lipase: CEL; patatin-like phospholipase domain-containing protein 3: PNPLA3; pancreatic triacylglycerol lipase: PNLIP; pancreatic lipase-related protein 1: 102189732; pancreatic lipase-related protein 2: PNLIPRP2; pancreatic lipase-related protein 3: PNLIPRP3; gastric triacylglycerol lipase: 102188374, 108634007, 108634009, 108634714; patatin-like phospholipase domain-containing protein 2: PNPLA2; hepatic triacylglycerol lipase: LIPC; endothelial lipase: LIPG.
Step 3: 1-Acylglycerol => Glycerol. 1-Acylglycerol + H2O <=> Glycerol + Fatty acid (R01351, EC 3.1.1.23). Catalysed by acylglycerol lipase: MGLL (102176082); abhydrolase domain-containing protein 16A: ABHD16A (102181346).

[Further reactions]
- Glycerol => sn-Glycerol 3-phosphate. ATP + Glycerol <=> ADP + sn-Glycerol 3-phosphate (R00847, EC 2.7.1.30). Catalysed by glycerol kinase: GK (102170215), GK2 (102170683), 102184853, 108633198.
- 1-Acylglycerol => 1-Acyl-sn-glycerol 3-phosphate. ATP + 1-Acylglycerol <=> ADP + 1-Acyl-sn-glycerol 3-phosphate (R02757, EC 2.7.1.94). Catalysed by acylglycerol kinase: AGK (102176096).
- 1-Acylglycerol => 1,2-Diacyl-sn-glycerol. Acyl-CoA + 1-Acylglycerol <=> CoA + 1,2-Diacyl-sn-glycerol (R03755, EC 2.3.1.22). Catalysed by 2-acylglycerol O-acyltransferase 3: 108633223, 108633884; 2-acylglycerol O-acyltransferase 2: 102172465, 102172740, 102173866, 102179090, 102190037; 2-acylglycerol O-acyltransferase 1: MOGAT1 (102185127).
- 1,2-Diacyl-sn-glycerol => Phosphatidate. ATP + 1,2-Diacyl-sn-glycerol <=> ADP + Phosphatidate (R02240, EC 2.7.1.107). Catalysed by diacylglycerol kinase (ATP): DGKD (102171485), DGKH (102174853), DGKA (102175275), DGKI (102175743), DGKB (102176295), DGKG (102177282), DGKK (102181375), DGKE (102183908), DGKZ (102184173), DGKQ (102189384).
- Digalactosyl-diacylglycerol => 1,2-Diacyl-3-beta-D-galactosyl-sn-glycerol. Digalactosyl-diacylglycerol + H2O <=> 1,2-Diacyl-3-beta-D-galactosyl-sn-glycerol + D-Galactose (R04470, EC 3.2.1.22). Catalysed by alpha-galactosidase: GLA (102175656).
- Triacylglycerol => Fatty acid + 1,2-Diacyl-sn-glycerol. Glycerol + Fatty acid <=> Triacylglycerol (R01350, EC 3.1.1.34). Catalysed by lipoprotein lipase: LPL (100860750).
- 1-Acylglycerol => 1,2-Diacyl-sn-glycerol. 2,3-Dehydroacyl-CoA + 1-Acylglycerol <=> CoA + 1,2-Diacyl-sn-glycerol (R03756, EC 2.3.1.22). Catalysed by 2-acylglycerol O-acyltransferase 3: 108633223, 108633884; 2-acylglycerol O-acyltransferase 2: 102172465, 102172740, 102173866, 102179090, 102190037; 2-acylglycerol O-acyltransferase 1: MOGAT1.
- Glycerone => Glycerone phosphate. ATP + Glycerone <=> ADP + Glycerone phosphate (R01011, EC 2.7.1.29). Catalysed by triose/dihydroxyacetone kinase / FAD-AMP lyase (cyclizing): TKFC (102173368).
- Glycerol <=> D-Glyceraldehyde. Glycerol + NAD+ <=> D-Glyceraldehyde + NADH + H+ (R01036, EC 1.1.1.21). Catalysed by aldehyde reductase: AKR1B1 (102187190), 102187646.
- D-Glyceraldehyde <=> D-Glycerate. D-Glyceraldehyde + NAD+ + H2O <=> D-Glycerate + NADH + H+ (R01752, EC 1.2.1.3). Catalysed by aldehyde dehydrogenase (NAD+): ALDH16A1 (102169617), ALDH2 (102170543), ALDH1B1 (102184718), ALDH3A2 (102189519); aldehyde dehydrogenase family 9 member A1: ALDH9A1 (102174989); aldehyde dehydrogenase family 7 member A1: ALDH7A1 (102187125).
- D-Glycerate => 2-Phospho-D-glycerate. D-Glycerate + ATP <=> 2-Phospho-D-glycerate + ADP (R08572, EC 2.7.1.165). Catalysed by glycerate 2-kinase: GLYCTK (102183921).
- Glycerol <=> D-Glyceraldehyde. Glycerol + NADP+ <=> D-Glyceraldehyde + NADPH + H+ (R01041, EC 1.1.1.2, 1.1.1.21). Catalysed by alcohol dehydrogenase (NADP+): AKR1A1 (102181747); aldehyde reductase: AKR1B1, 102187646.

[Compounds on the reference map, across all species]
UDP-glucose; Acyl-CoA; sn-Glycerol 3-phosphate; D-Glucose 1-phosphate; Glycerone phosphate; Glycerol; Fatty acid; Acyl-[acyl-carrier protein]; Glycerone; 3-Phospho-D-glycerate; D-Glycerate; Phosphatidate; Triacylglycerol; D-Glyceraldehyde; 2-Phospho-D-glycerate; 1,2-Diacyl-sn-glycerol; 1-Acyl-sn-glycerol 3-phosphate; 3-Hydroxypropanal; 1-Acylglycerol; Acyl phosphate; Propane-1,3-diol; 1,2-Diacyl-3-beta-D-galactosyl-sn-glycerol; 3-D-Glucosyl-1,2-diacylglycerol; 2-Acyl-3-O-(beta-D-galactosyl)-sn-glycerol; 1,2-Diacyl-3-[3-(alpha-D-N-acetylneuraminyl)-beta-D-galactosyl]-sn-glycerol; 3-beta-D-Galactosyl-sn-glycerol; Digalactosyl-diacylglycerol; Acyl1-monogalactosyl-diacylglycerol; Diglucosyldiacylglycerol; Glycerophosphoglycoglycerolipid; Lipoteichoic acid; 1,2-Diacyl-3-alpha-D-glucosyl-sn-glycerol; alpha-Kojibiosyldiacylglycerol; UDP-6-sulfoquinovose; Sulfoquinovosyldiacylglycerol; Glycerophosphoglycoglycerolipid; Lipoteichoic acid; 1,2-Diacyl-3-O-[beta-D-galactosyl-(1->6)-beta-D-galactosyl]-sn-glycerol

[Modules complete in this genome]
- Acylglycerol degradation (M00098)
- Triacylglycerol biosynthesis (M00089)

[Related pathways]
- Glycolysis / Gluconeogenesis; Fatty acid degradation; Glycerophospholipid metabolism

[References]
- Norbeck J et al. Purification and characterization of two isoenzymes of DL-glycerol-3-phosphatase from Saccharomyces cerevisiae. Identification of the corresponding GPP1 and GPP2 genes and evidence for osmotic regulation of Gpp2p expression by the osmosensing mitogen-activated protein kinase signal transduction pathway. J Biol Chem 271:13875-81 (1996) PMID:8662716
- Karlsson OP et al. Lipid dependence and basic kinetics of the purified 1,2-diacylglycerol 3-glucosyltransferase from membranes of Acholeplasma laidlawii. J Biol Chem 272:929-36 (1997) PMID:8995384
- Berg S et al. Sequence properties of the 1,2-diacylglycerol 3-glucosyltransferase from Acholeplasma laidlawii membranes. Recognition of a large group of lipid glycosyltransferases in eubacteria and archaea. J Biol Chem 276:22056-63 (2001) doi:10.1074/jbc.M102576200
